Nitrate reduction (denitrification) in Billgrantia endophytica

Class: Nitrogen metabolism. Proteins placed by automatic annotation (unreviewed entries).

Sub-pathway: dinitrogen from nitrate
Step 4 of 4: nitrous-oxide reductase (EC 1.7.2.4). Genes: nosZ (C1H69_12110, A0A2N7U2D7)
  N2 + 2 Fe(III)-[cytochrome c] + H2O = nitrous oxide + 2 Fe(II)-[cytochrome c] + 2 H(+) [RHEA:43108]
